Chorismate biosynthesis in Prunus yedoensis var. nudiflora

Class: Metabolic intermediate biosynthesis. Proteins placed by automatic annotation (unreviewed entries).

Sub-pathway: chorismate from D-erythrose 4-phosphate and phosphoenolpyruvate
Step 1 of 7: 3-deoxy-7-phosphoheptulonate synthase (EC 2.5.1.54). Genes: Pyn_12244 (A0A314UTP4)
  D-erythrose 4-phosphate + phosphoenolpyruvate + H2O = 7-phospho-2-dehydro-3-deoxy-D-arabino-heptonate + phosphate [RHEA:14717]
Step 5 of 7: shikimate kinase (EC 2.7.1.71). Genes: Pyn_20954 (A0A314UF19), Pyn_01413 (A0A314XHE1)
  shikimate + ATP = 3-phosphoshikimate + ADP + H(+) [RHEA:13121]
Step 6 of 7: 3-phosphoshikimate 1-carboxyvinyltransferase (EC 2.5.1.19). Genes: Pyn_32488 (A0A314ZJW2)
  3-phosphoshikimate + phosphoenolpyruvate = 5-O-(1-carboxyvinyl)-3-phosphoshikimate + phosphate [RHEA:21256]
Step 7 of 7: chorismate synthase (EC 4.2.3.5). Genes: Pyn_27559 (A0A314Z595)
  5-O-(1-carboxyvinyl)-3-phosphoshikimate = chorismate + phosphate [RHEA:21020]

Not placed at a step:
Other members. Genes: Pyn_02377 (A0A314XL30), Pyn_34630 (A0A315AB90), Pyn_13850 (A0A315AGC0)
